# Biosynthesis of various other secondary metabolites - Aspergillus flavus
KEGG pathway afv00997
Organism: Aspergillus flavus (Eukaryotes > Fungi > Ascomycetes > Eurotiomycetes)
Genes are placed on KEGG's reference pathway by orthology. The organism may not use every step.
Class: Metabolism > Biosynthesis of other secondary metabolites

Ditryptophenaline biosynthesis, tryptophan + phenylalanine => ditryptophenaline (module M00891, complete in this genome):
1. L-Tryptophan + L-Phenylalanine <=> Cyclo(L-Trp-L-Phe) (R12413, EC 6.3.2.-). Catalysed by ditryptophenaline biosynthesis nonribosomal peptide synthase: AFLA_011894.
2. Cyclo(L-Trp-L-Phe) => N-Methyl-cyclo(L-Trp-L-Phe). Cyclo(L-Trp-L-Phe) + S-Adenosyl-L-methionine <=> N-Methyl-cyclo(L-Trp-L-Phe) + S-Adenosyl-L-homocysteine (R12414, EC 2.1.1.-). Catalysed by ditryptophenaline biosynthesis N-methyltransferase: AFLA_011895.
3. N-Methyl-cyclo(L-Trp-L-Phe) => (-)-Ditryptophenaline. 2 N-Methyl-cyclo(L-Trp-L-Phe) <=> (-)-Ditryptophenaline (R12415, EC 1.-.-.-). Catalysed by ditryptophenaline biosynthesis cytochrome P450 monooxygenase: AFLA_011896.

Compounds on the reference map, across all species:
Pyruvate; Acetyl-CoA; L-Glutamate; 2-Oxoglutarate; Oxaloacetate; L-Alanine; L-Lysine; L-Aspartate; L-Serine; L-Ornithine; L-Tryptophan; L-Phenylalanine; L-Tyrosine; Malonyl-CoA; D-Fructose 6-phosphate; Anthranilate; Isopentenyl diphosphate; 3-Phospho-D-glycerate; Chorismate; D-Erythrose 4-phosphate; Geranylgeranyl diphosphate; L-Aspartate 4-semialdehyde; trans,trans-Farnesyl diphosphate; D-Ornithine; O-Phospho-L-serine; N6-Hydroxy-L-lysine; L-2,3-Diaminopropanoate; N6-Acetyl-N6-hydroxy-L-lysine; 2-Amino-4-chloro-4-pentenoic acid; Aerobactin; 3-Amino-4-hydroxybenzoate; N2-Citryl-N6-acetyl-N6-hydroxy-L-lysine; 2-Amino-4,5-dihydroxy-6-oxo-7-(phosphooxy)heptanoate; Grixazone B; Cyclooctat-9-en-7-ol; Dihydromonacolin L acid; 3alpha-Hydroxy-3,5-dihydromonacolin L acid; Monacolin L acid; Monacolin J acid; Dihydromonacolin L-[acyl-carrier protein]; (S)-2-Methylbutanoyl-[acp]; Lovastatin acid; N-[(2S)-2-Amino-2-carboxyethyl]-L-glutamate; (2S)-3-(4-Hydroxyphenyl)-2-isocyanopropanoate; (2E)-3-(4-Hydroxyphenyl)-2-isocyanoprop-2-enoate; Cyclooctat-9-ene-5,7-diol; Cyclooctatin; 2-[(L-Alanin-3-ylcarbamoyl)methyl]-2-hydroxybutanedioate; 2-[(2-Aminoethylcarbamoyl)methyl]-2-hydroxybutanedioate; 2-[(L-Alanin-3-ylcarbamoyl)methyl]-3-(2-aminoethylcarbamoyl)-2-hydroxypropanoate; Staphyloferrin B; N5-Citryl-D-ornithine; Staphyloferrin A; 4-Chloro-L-lysine; L-Propargylglycine; gamma-L-Glutamyl-L-propargylglycine; L-gamma-Glutamyl-(3R)-L-beta-ethynylserine; L-beta-Ethynylserine; Cyclo(L-Trp-L-Phe); N-Methyl-cyclo(L-Trp-L-Phe); (-)-Ditryptophenaline; Fumiquinazoline F; Fumiquinazoline F-indoline-2',3'-diol; Fumiquinazoline A; Fumiquinazoline C; Fumiquinazoline D; Paerucumarin

Modules complete in this genome:
* Ditryptophenaline biosynthesis, tryptophan + phenylalanine => ditryptophenaline (M00891)

Related pathways:
* Glycolysis / Gluconeogenesis; Citrate cycle (TCA cycle); Alanine, aspartate and glutamate metabolism; Glycine, serine and threonine metabolism; Phenylalanine, tyrosine and tryptophan biosynthesis; Terpenoid backbone biosynthesis
